iMB155_NoH2O (Luthey-Schulten-Lab/Minimal_Cell), a genome-scale metabolic model of synthetic bacterium JCVI-Syn3A: subsystems with one or two reactions
The model file names no subsystems; reactions are grouped by the subsystem or pathway that their identifiers have in BiGG, VMH, KEGG or MetaCyc, so a group may be only a fragment of its pathway.

Pyruvate metabolism
1. Phosphotransacetylase, EC 2.3.1.8
   Acetyl-CoA + Phosphate ⇌ Acetyl phosphate + CoA  (cytosol)
   Genes: MMSYN1_0229
2. Acetate kinase, EC 2.7.2.1, 2.7.2.15
   Acetyl phosphate + ADP ⇌ Acetate + ATP  (cytosol)
   Genes: MMSYN1_0230

Histidine metabolism
1. Phosphoribosylpyrophosphate synthetase, EC 2.7.6.1
   ATP + D-ribose 5-phosphate ⇌ AMP + 5-Phospho-alpha-D-ribose 1-diphosphate  (cytosol)
   Genes: MMSYN1_0831

Oxidative Phosphorylation
1. Thioredoxin reductase (NADPH), EC 1.6.4.5, 1.8.1.9
   NADPH + Oxidized thioredoxin → NADP+ + Reduced thioredoxin  (cytosol)
   Genes: MMSYN1_0819 and MMSYN1_0065
2. Calcium transport via ABC system, EC 3.6.3, 3.6.3.8
   ATP [cytosol] + Calcium [extracellular space] → ADP [cytosol] + Calcium [cytosol] + Phosphate [cytosol]
   Genes: MMSYN1_0879

Anaplerotic Reactions
1. Inorganic diphosphatase, EC 3.6.1.1
   Diphosphate → 2 Phosphate  (cytosol)
   Genes: MMSYN1_0344

Purine metabolism
1. Deoxyadenosine kinase, EC 2.7.1.145, 2.7.1.74, 2.7.1.76
   ATP + Deoxyadenosine → ADP + DAMP  (cytosol)
   Genes: MMSYN1_0330 or MMSYN1_0382

Pyrimidine metabolism
1. Pyruvate kinase(5), EC 2.7.1.40
   DADP + Phosphoenolpyruvate → DATP + Pyruvate  (cytosol)
   Genes: MMSYN1_0221
2. DCMP deaminase, EC 3.5.4.12
   DCMP → DUMP + NH3  (cytosol)
   Genes: MMSYN1_0515

Purine and Pyrimidine Biosynthesis
1. CTP synthase (glutamine), EC 6.3.4.2
   ATP + L-Glutamine + UTP → ADP + CTP + L-Glutamate + Phosphate  (cytosol)
   Genes: MMSYN1_0129

Vitamins and Cofactor Biosynthesis
1. Acyl Carrier Protein Synthase, EC 3, 3.6.1.-
   apoprotein (acyl carrier protein) + CoA → Acyl carrier protein + Adenosine 3',5'-bisphosphate  (cytosol)
   Genes: MMSYN1_0513 and MMSYN1_0621

Cysteine Metabolism
1. 3',5'-bisphosphate nucleotidase, EC 3.1.3.7, 3.1.3.97
   Adenosine 3',5'-bisphosphate → AMP + Phosphate  (cytosol)
   Genes: MMSYN1_0139

Cell Wall/Membrane/Envelope Metabolism
1. 1-acylglycerol-3-phosphate O-acyltransferase
   1-acyl-glycerol 3-phosphate + ACP-R → Acyl carrier protein + phosphatidic acid  (cytosol)
   Genes: MMSYN1_0512

Galactose metabolism
1. GALU
   D-Glucose 1-phosphate + UTP ⇌ Diphosphate + UDP-glucose  (cytosol)
   Genes: MMSYN1_0115

Cell Envelope Biosynthesis
1. UDPgalactopyranose mutase, EC 5.4.99.9
   UDP-galactose ⇌ UDP-galactofuranose  (cytosol)
   Genes: MMSYN1_0814

Methionine Metabolism
1. Adenosylhomocysteinase, EC 3.3.1.1
   S-Adenosyl-L-homocysteine → Adenosine + L-Homocysteine  (cytosol)
   Genes: MMSYN1_0381

Glutamate metabolism
1. Glutamyl-tRNA(Gln) amidotransferase, EC 6.3.5.7
   ATP + L-Glutamine + L-glutamyl-tRNA(Gln) → ADP + L-Glutaminyl-tRNA(Gln) + L-Glutamate + Phosphate  (cytosol)
   Genes: MMSYN1_0687 and MMSYN1_0688 and MMSYN1_0689

tRNA Metabolism
1. Glutamyl-tRNA synthetase (Gln), EC 6.1.1.24
   ATP + L-Glutamate + TRNA(Gln) → AMP + L-glutamyl-tRNA(Gln) + Diphosphate  (cytosol)
   Genes: MMSYN1_0126

Folate Metabolism
1. Methylenetetrahydrofolate dehydrogenase (NADP), EC 1.5.1.5
   5,10-methylenetetrahydrofolate tri-L-glutamate + NADP+ ⇌ 5,10-methenyltetrahydrofolate tri-L-glutamate + NADPH  (cytosol)
   Genes: MMSYN1_0684
2. 5 formethyltetrahydrofolate cyclo ligase, EC 6.3.3.2
   5-formyltetrahydrofolate tri-L-glutamate + ATP → ADP + 5,10-methenyltetrahydrofolate tri-L-glutamate + Phosphate  (cytosol)
   Genes: MMSYN1_0443

Glycine, serine, alanine, and threonine metabolism
1. GHMT2
   5,10-methenyltetrahydrofolate tri-L-glutamate → 5-formyltetrahydrofolate tri-L-glutamate  (cytosol)
   Genes: MMSYN1_0799